Clusters of the STRING functional association network
Organism: Bartonella henselae

Mixed, incl. Toxin-antitoxin complex, and Proline dehydrogenase activity: yacB1_1, yacA1_1, ssb2_2, CDO46696.1, pemI_1, pemK_1, CDO46699.1, CDO46700.1, yacB1_2, yacA1_2, ssb2_3, CDO46798.1, pemI_2, pemK_2, CDO46801.1, CDO46802.1
Mixed, incl. Regulation of growth, and Proline dehydrogenase activity: yacB1_2, yacA1_2, ssb2_3, CDO46798.1, pemI_2, pemK_2, CDO46801.1, CDO46802.1
Mixed, incl. Toxin-antitoxin system, RelE/ParE toxin family, and SpoVT-AbrB domain: yacB1_1, yacA1_1, ssb2_2, CDO46696.1, pemI_1, pemK_1, CDO46699.1, CDO46700.1
DNA replication, synthesis of RNA primer, and 5-3 exonuclease activity: rnhA, CDO46672.1, dnaB1_2, dnaB2_1, recJ_1, dnaB2_3, recJ_2, recJ_3, ssb4, dnaG, CDO47468.1, CDO47469.1, priA_1, priA_2
DDH domain, and DNA unwinding involved in DNA replication: rnhA, recJ_1, recJ_2, ssb4, priA_1, priA_2
DNA helicase, DnaB-like, C-terminal, and DNA primase activity: CDO46672.1, dnaB1_2, dnaB2_1, dnaB2_3, dnaG, CDO47468.1, CDO47469.1
Mixed, incl. Plasmid maintenance, and Toxin-antitoxin system, antidote protein, HigA: CDO46355.1, CDO46356.1, CDO46357.1, ssb2_1, CDO46359.1, vapA_1, CDO46663.1, CDO46664.1, CDO46675.1, vapA_2, CDO46777.1, vapA_3, CDO46997.1, CDO46998.1, pemK_3, pemI_3, CDO47001.1, ssb2_4, CDO47003.1, vapA_4, vapA_5
Toxin-antitoxin system, antidote protein, HigA, and Plasmid maintenance: CDO46355.1, CDO46356.1, CDO46357.1, ssb2_1, CDO46359.1, vapA_1, CDO46663.1, CDO46664.1, CDO46675.1, vapA_2, CDO46777.1, vapA_3, vapA_5
Toxin-antitoxin system, antidote protein, HigA, and Toxin HigB-1: CDO46359.1, vapA_1, CDO46663.1, CDO46664.1, vapA_5
Mixed, incl. Regulation of growth, and PemK-like, MazF-like toxin of type II toxin-antitoxin system: CDO46997.1, CDO46998.1, pemK_3, pemI_3, CDO47001.1, ssb2_4, CDO47003.1, vapA_4
Mixed, incl. Toxin-antitoxin complex, and Lysozyme activity: CDO46313.1, CDO46314.1, CDO46315.1, CDO46316.1, CDO46317.1, CDO46318.1, CDO46319.1, CDO46320.1, CDO46321.1, CDO46322.1, dinJ2_1, CDO46324.1, dinJ2_2, CDO46347.1
Mixed, incl. RelB antitoxin, and Toxin-antitoxin system, YafQ-like toxin: CDO46319.1, CDO46320.1, CDO46321.1, CDO46322.1, dinJ2_1, CDO46324.1, dinJ2_2, CDO46347.1
Protein export: secB, secA, yajC, secG, secE, secY, secD, yidC, ffh, ftsY
Mixed, incl. Lysozyme activity, and Lambda repressor-like, DNA-binding domain superfamily: CDO46313.1, CDO46314.1, CDO46315.1, CDO46316.1, CDO46317.1, CDO46318.1
Mixed, incl. mRNA interferase PemK-like, and Endolysin T4 type: CDO46325.1, CDO46326.1, CDO46327.1, CDO46328.1, mazF
Protein transport by the Sec complex, and Protein carrier chaperone: secG, secE, secY, secD, yidC
Mixed, incl. Pectin lyase fold/virulence factor, and Cell outer membrane: badA5_2, CDO46187.1, CDO46398.1, CDO46551.1, CDO46552.1, CDO46553.1, hec2_1, fhaB2_1, fhaB1_1, CDO46660.1, CDO46661.1, hec2_2, fhaB1_2, CDO46669.1, CDO46670.1, CDO46671.1, hec2_3, fhaB1_3, CDO46707.1, CDO46708.1, CDO46709.1, CDO46710.1, CDO46711.1, CDO46712.1, fhaB1_4, CDO46714.1, dnaB1_3, dnaB2_2, hec2_4, fhaB1_5, CDO46774.1, CDO46775.1, hec2_5, fhaB1_6, CDO46810.1, CDO46811.1, CDO46812.1, CDO46813.1, dnaB2_4, hec2_6, fhaB1_7, CDO46872.1, CDO46873.1, hec2_7, fhaB2_2, fhaB1_8, fhaB1_9, CDO46891.1, CDO46892.1, CDO47190.1, CDO47191.1, ampD, fpr_1, fpr_2, CDO47335.1, blh, CDO47361.1
Mixed, incl. Pectin lyase fold/virulence factor, and POTRA domain: CDO46398.1, CDO46551.1, CDO46552.1, CDO46553.1, hec2_1, fhaB2_1, fhaB1_1, CDO46660.1, hec2_2, fhaB1_2, CDO46669.1, CDO46670.1, CDO46671.1, hec2_3, fhaB1_3, CDO46707.1, CDO46708.1, CDO46709.1, CDO46710.1, CDO46711.1, CDO46712.1, fhaB1_4, CDO46714.1, dnaB1_3, dnaB2_2, hec2_4, fhaB1_5, CDO46774.1, CDO46775.1, hec2_5, fhaB1_6, CDO46810.1, CDO46811.1, CDO46812.1, CDO46813.1, dnaB2_4, hec2_6, fhaB1_7, CDO46872.1, CDO46873.1, hec2_7, fhaB2_2, fhaB1_8, fhaB1_9, CDO46891.1, CDO46892.1, CDO47190.1, CDO47191.1, ampD, CDO47335.1
Mixed, incl. Pectin lyase fold/virulence factor, and ShlB, POTRA domain: CDO46398.1, CDO46551.1, CDO46552.1, CDO46553.1, hec2_1, fhaB2_1, fhaB1_1, CDO46660.1, hec2_2, fhaB1_2, CDO46669.1, CDO46670.1, CDO46671.1, fhaB1_4, hec2_4, fhaB1_5, CDO46774.1, CDO46775.1, hec2_5, fhaB1_6, CDO46810.1, CDO46811.1, CDO46812.1, CDO46813.1, dnaB2_4, hec2_6, fhaB1_7, CDO46872.1, CDO46873.1, hec2_7, fhaB2_2, CDO47190.1, CDO47191.1, ampD, CDO47335.1
Mixed, incl. Pectin lyase fold/virulence factor, and ShlB, POTRA domain: CDO46398.1, CDO46551.1, CDO46552.1, CDO46553.1, hec2_1, fhaB2_1, fhaB1_1, CDO46660.1, hec2_2, fhaB1_2, CDO46669.1, CDO46670.1, CDO46671.1, fhaB1_4, hec2_4, fhaB1_5, CDO46774.1, CDO46775.1, hec2_6, fhaB1_7, CDO46872.1, CDO46873.1, hec2_7, fhaB2_2, CDO47190.1, CDO47191.1, ampD, CDO47335.1
Mixed, incl. Pectin lyase fold/virulence factor, and POTRA domain: CDO46551.1, CDO46552.1, CDO46553.1, hec2_1, fhaB2_1, fhaB1_1, CDO46660.1, fhaB1_4, hec2_4, fhaB1_5, CDO46774.1, CDO46775.1, hec2_6, fhaB1_7, CDO46872.1, CDO46873.1, hec2_7, fhaB2_2, CDO47190.1, CDO47191.1, CDO47335.1
Pectin lyase fold/virulence factor, and POTRA domain: CDO46551.1, CDO46552.1, CDO46553.1, hec2_1, fhaB2_1, fhaB1_1, CDO46660.1, fhaB1_4, hec2_7, fhaB2_2, CDO47190.1, CDO47191.1, CDO47335.1
Mixed, incl. POTRA domain, and Hemagglutinin repeat: CDO46551.1, hec2_1, fhaB2_1, fhaB1_1, CDO46660.1, fhaB1_4, hec2_7, fhaB2_2
Pertactin, and Mechanosensitive ion channel: CDO46552.1, CDO46553.1, CDO47190.1, CDO47191.1, CDO47335.1
Mixed, incl. ShlB, POTRA domain, and Hemagglutinin repeat: hec2_2, fhaB1_2, CDO46669.1, CDO46670.1, CDO46671.1
Mixed, incl. POTRA domain, and Hemagglutinin repeat: hec2_5, fhaB1_6, CDO46810.1, CDO46811.1, CDO46812.1
Mixed, incl. DnaB-like helicase C terminal domain, and POTRA domain: hec2_3, fhaB1_3, CDO46707.1, CDO46708.1, CDO46709.1, CDO46710.1, CDO46711.1, CDO46712.1, CDO46714.1, dnaB1_3, dnaB2_2
Mixed, incl. POTRA domain, and Hemagglutinin repeat: hec2_3, fhaB1_3, CDO46707.1, CDO46708.1, CDO46709.1, CDO46710.1
DnaB-like helicase C terminal domain, and Signal: CDO46711.1, CDO46712.1, CDO46714.1, dnaB1_3, dnaB2_2
Mixed, incl. ferredoxin-NADP+ reductase activity, and YadA-like membrane anchor domain: badA5_2, CDO46187.1, fpr_1, fpr_2, blh, CDO47361.1
Mixed, incl. Iron ion binding, and Phosphatidylglycerol metabolic process: CDO46036.1, CDO46037.1, CDO46093.1, CDO46100.1, CDO46212.1, CDO46531.1, CDO46534.1, CDO46805.1, CDO46806.1, CDO46807.1, CDO46993.1, CDO46994.1, CDO47124.1, CDO47125.1, CDO47126.1, CDO47292.1, CDO47404.1, CDO47419.1, CDO47420.1
Mixed, incl. Quorum sensing, and Phage terminase large subunit: CDO46036.1, CDO46037.1, CDO46093.1, CDO46212.1, CDO46805.1, CDO46806.1, CDO46807.1, CDO46993.1, CDO46994.1, CDO47124.1, CDO47125.1, CDO47126.1, CDO47292.1, CDO47404.1
Mixed, incl. Antiport, and aspartate-tRNA ligase activity: CDO46036.1, CDO46037.1, CDO46212.1, CDO47124.1, CDO47125.1
Mixed, incl. Phage terminase large subunit: CDO46805.1, CDO46806.1, CDO46807.1, CDO46993.1, CDO46994.1
Mixed, incl. Phosphatidylglycerol metabolic process, and Protein maturation: CDO46100.1, CDO46531.1, CDO46534.1, CDO47419.1, CDO47420.1
Bacterial secretion system, and TrbC/VIRB2 pilin: CDO47364.1, virB2, virB3, virB4, virB5, virB6, virB7, virB8, virB9, virB10, virB11, CDO47375.1, bepA_1, traG1_1, CDO47378.1, bepA_2, traG1_2, bepC, bepD, bepE, korB, CDO47586.1, trwN, korA, trwL3_1, trwL4_1, trwL3_2, trwL3_3, trwL6, trwL7, trwL4_2, trwL8, trwM, trwK, trwJ1, trwI1, trwH3, trwG, trwF, trwE, trwD
Bacterial secretion system, and Fido domain: CDO47364.1, virB2, virB3, virB4, virB5, virB6, virB7, virB8, virB9, virB10, virB11, CDO47375.1, bepA_1, traG1_1, CDO47378.1, bepA_2, traG1_2, bepC, bepD, bepE, trwM, trwK, trwJ1, trwI1, trwH3, trwG, trwF, trwE, trwD
Bacterial secretion system: virB2, virB3, virB4, virB5, virB6, virB7, virB8, virB9, virB10, virB11, traG1_1, trwM, trwK, trwJ1, trwI1, trwG, trwF, trwE, trwD
Secretion by the type IV secretion system, and TraG, P-loop domain: virB3, virB4, virB6, virB8, virB9, virB10, virB11
Secretion, and TraG, P-loop domain: trwM, trwK, trwG, trwF, trwE, trwD
